L-homocysteine biosynthesis in Stenotrophomonas acidaminiphila

Class: Amino-acid biosynthesis. Proteins placed by automatic annotation (unreviewed entries).

Sub-pathway: L-homocysteine from S-adenosyl-L-homocysteine
Step 1 of 1: adenosylhomocysteinase (EC 3.13.2.1). Genes: sahH (AOT14_29810, A0A0S1B2S1)
  S-adenosyl-L-homocysteine + H2O = L-homocysteine + adenosine [RHEA:21708]
